Glycerophospholipid metabolism in Ochrobactrum intermedium LMG 3301 (part 2 of 2)
Subsystem of AGORA2 Ochrobactrum intermedium LMG 3301, a genome-scale metabolic model of Ochrobactrum intermedium LMG 3301, version 2.01. It holds 182 reactions and 29 genes.
Reactions are grouped by the subsystem they have in other AGORA2 strains.

95. isotetradecanoyl-1-acylglycerol-3-phosphate O-acyltransferase (ACOAAGPATI14), EC 2.3.1.51
   1-isotetradecanoyl-sn-glycerol 3-phosphate (12-methyl-tridecanoyl, iso-C14) + fa1coa,Iso-C14:0 CoA Isotetradecanoyl-CoA => CoA + H+ + 1,2-diisotetradecanoyl-sn-glycerol 3-phosphate (12-methyl-tridecanoyl, iso-C14)  (cytoplasm)
   Genes: g.2725.peg.1718 or g.2725.peg.1898 or g.2725.peg.1856

96. isotetradecanoyl-phosphatidate cytidylyltransferase (DASYNI14), EC 2.7.7.41
   CTP + H+ + 1,2-diisotetradecanoyl-sn-glycerol 3-phosphate (12-methyl-tridecanoyl, iso-C14) => CDP-1,2-diisotetradecanoylglycerol (12-methyl-tridecanoyl, iso-C14) + Diphosphate  (cytoplasm)
   Genes: g.2725.peg.579 or g.2725.peg.1984

97. isotetradecanoyl-CDPdiacylglycerolsn-glycerol-3-phosphate 3-phosphatidyltransferase (PGSAI14), EC 2.7.8.5
   CDP-1,2-diisotetradecanoylglycerol (12-methyl-tridecanoyl, iso-C14) + Glycerol 3-phosphate => CMP + H+ + Phosphatidylglycerophosphate (12-methyltridecanoyl, iso-C14)  (cytoplasm)
   Genes: g.2725.peg.1745 or g.2725.peg.4212

98. isotetradecanoyl-Phosphatidylglycerophosphate phosphohydrolase (PGPPI14), EC 3.1.3.27
   H2O + Phosphatidylglycerophosphate (12-methyltridecanoyl, iso-C14) => Phosphatidylglycerol (12-methyltridecanoyl, iso-C14) + phosphate  (cytoplasm)
   Genes: g.2725.peg.4425

99. isotetradecanoyl-CDPdiacylglycerol-serine O-phosphatidyltransferase (PSSAI14), EC 2.7.8.8
   CDP-1,2-diisotetradecanoylglycerol (12-methyl-tridecanoyl, iso-C14) + L-serine => CMP + H+ + Phosphatidylserine (12-methyl-tridecanoyl, iso-C14)  (cytoplasm)
   Genes: g.2725.peg.4429

100. isotetradecanoyl-phosphatidylserine decarboxylase (PSDI14), EC 4.1.1.65
   H+ + Phosphatidylserine (12-methyl-tridecanoyl, iso-C14) => CO2 + Phosphatidylethanolamine (12-methyl-tridecanoyl, iso-C14)  (cytoplasm)
   Genes: g.2725.peg.4443

101. isopentadecanoyl-glycerol-3-phosphate O-acyltransferase (G3PATI15), EC 2.3.1.15
   Glycerol 3-phosphate + H+ + fa3coa,Iso-C15:0 CoA Isopentadecanoyl-CoA => 1-isopentadecanoyl-sn-glycerol 3-phosphate (13-methyl-tetradecanoyl, iso-C15) + CoA  (cytoplasm)
   Genes: g.2725.peg.2183 and g.2725.peg.4048

102. isopentadecanoyl-1-acylglycerol-3-phosphate O-acyltransferase (ACOAAGPATI15), EC 2.3.1.51
   1-isopentadecanoyl-sn-glycerol 3-phosphate (13-methyl-tetradecanoyl, iso-C15) + fa3coa,Iso-C15:0 CoA Isopentadecanoyl-CoA => CoA + H+ + 1,2-diisopentadecanoyl-sn-glycerol 3-phosphate (13-methyl-tetradecanoyl, iso-C15)  (cytoplasm)
   Genes: g.2725.peg.1856 or g.2725.peg.1718 or g.2725.peg.1898

103. isopentadecanoyl-phosphatidate cytidylyltransferase (DASYNI15), EC 2.7.7.41
   CTP + H+ + 1,2-diisopentadecanoyl-sn-glycerol 3-phosphate (13-methyl-tetradecanoyl, iso-C15) => CDP-1,2-diisopentadecanoylglycerol (13-methyl-tetradecanoyl, iso-C15) + Diphosphate  (cytoplasm)
   Genes: g.2725.peg.579 or g.2725.peg.1984

104. isopentadecanoyl-CDPdiacylglycerolsn-glycerol-3-phosphate 3-phosphatidyltransferase (PGSAI15), EC 2.7.8.5
   CDP-1,2-diisopentadecanoylglycerol (13-methyl-tetradecanoyl, iso-C15) + Glycerol 3-phosphate => CMP + H+ + Phosphatidylglycerophosphate (13-methyltetradecanoyl, iso-C15)  (cytoplasm)
   Genes: g.2725.peg.4212 or g.2725.peg.1745

105. isopentadecanoyl-Phosphatidylglycerophosphate phosphohydrolase (PGPPI15), EC 3.1.3.27
   H2O + Phosphatidylglycerophosphate (13-methyltetradecanoyl, iso-C15) => Phosphatidylglycerol (13-methyltetradecanoyl, iso-C15) + phosphate  (cytoplasm)
   Genes: g.2725.peg.4425

106. isopentadecanoyl-CDPdiacylglycerol-serine O-phosphatidyltransferase (PSSAI15), EC 2.7.8.8
   CDP-1,2-diisopentadecanoylglycerol (13-methyl-tetradecanoyl, iso-C15) + L-serine => CMP + H+ + Phosphatidylserine (13-methyl-tetradecanoyl, iso-C15)  (cytoplasm)
   Genes: g.2725.peg.4429

107. isopentadecanoyl-phosphatidylserine decarboxylase (PSDI15), EC 4.1.1.65
   H+ + Phosphatidylserine (13-methyl-tetradecanoyl, iso-C15) => CO2 + Phosphatidylethanolamine (13-methyl-tetradecanoyl, iso-C15)  (cytoplasm)
   Genes: g.2725.peg.4443

108. isohexadecanoyl-glycerol-3-phosphate O-acyltransferase (G3PATI16), EC 2.3.1.15
   Glycerol 3-phosphate + H+ + fa6coa,Iso-C16:0 CoA Isohexadecanoyl-CoA => 1-isohexadecanoyl-sn-glycerol 3-phosphate (14-methyl-pentadecanoyl, iso-C16) + CoA  (cytoplasm)
   Genes: g.2725.peg.2183 and g.2725.peg.4048

109. isohexadecanoyl-1-acylglycerol-3-phosphate O-acyltransferase (ACOAAGPATI16), EC 2.3.1.51
   1-isohexadecanoyl-sn-glycerol 3-phosphate (14-methyl-pentadecanoyl, iso-C16) + fa6coa,Iso-C16:0 CoA Isohexadecanoyl-CoA => CoA + H+ + 1,2-diisohexadecanoyl-sn-glycerol 3-phosphate (14-methyl-pentadecanoyl, iso-C16)  (cytoplasm)
   Genes: g.2725.peg.1718 or g.2725.peg.1898 or g.2725.peg.1856

110. isohexadecanoyl-phosphatidate cytidylyltransferase (DASYNI16), EC 2.7.7.41
   CTP + H+ + 1,2-diisohexadecanoyl-sn-glycerol 3-phosphate (14-methyl-pentadecanoyl, iso-C16) => CDP-1,2-diisohexadecanoylglycerol (14-methyl-pentadecanoyl, iso-C16) + Diphosphate  (cytoplasm)
   Genes: g.2725.peg.1984 or g.2725.peg.579

111. isohexadecanoyl-CDPdiacylglycerolsn-glycerol-3-phosphate 3-phosphatidyltransferase (PGSAI16), EC 2.7.8.5
   CDP-1,2-diisohexadecanoylglycerol (14-methyl-pentadecanoyl, iso-C16) + Glycerol 3-phosphate => CMP + H+ + Phosphatidylglycerophosphate (14-methylpentadecanoyl, iso-C16)  (cytoplasm)
   Genes: g.2725.peg.1745 or g.2725.peg.4212

112. isohexadecanoyl-Phosphatidylglycerophosphate phosphohydrolase (PGPPI16), EC 3.1.3.27
   H2O + Phosphatidylglycerophosphate (14-methylpentadecanoyl, iso-C16) => Phosphatidylglycerol (14-methylpentadecanoyl, iso-C16) + phosphate  (cytoplasm)
   Genes: g.2725.peg.4425

113. isohexadecanoyl-CDPdiacylglycerol-serine O-phosphatidyltransferase (PSSAI16), EC 2.7.8.8
   CDP-1,2-diisohexadecanoylglycerol (14-methyl-pentadecanoyl, iso-C16) + L-serine => CMP + H+ + Phosphatidylserine (14-methyl-pentadecanoyl, iso-C16)  (cytoplasm)
   Genes: g.2725.peg.4429

114. isohexadecanoyl-phosphatidylserine decarboxylase (PSDI16), EC 4.1.1.65
   H+ + Phosphatidylserine (14-methyl-pentadecanoyl, iso-C16) => CO2 + Phosphatidylethanolamine (14-methyl-pentadecanoyl, iso-C16)  (cytoplasm)
   Genes: g.2725.peg.4443

115. isoheptadecanoyl-glycerol-3-phosphate O-acyltransferase (G3PATI17), EC 2.3.1.15
   Glycerol 3-phosphate + fa11coa, Iso-C17:0 CoA Isoheptadecanoyl-CoA => 1-isoheptadecanoyl-sn-glycerol 3-phosphate (15-methyl-hexadecanoyl, iso-C17) + CoA  (cytoplasm)
   Genes: g.2725.peg.4048 and g.2725.peg.2183

116. isoheptadecanoyl-1-acylglycerol-3-phosphate O-acyltransferase (ACOAAGPATI17), EC 2.3.1.51
   1-isoheptadecanoyl-sn-glycerol 3-phosphate (15-methyl-hexadecanoyl, iso-C17) + fa11coa, Iso-C17:0 CoA Isoheptadecanoyl-CoA => CoA + 1,2-diisoheptadecanoyl-sn-glycerol 3-phosphate (15-methyl-hexadecanoyl, iso-C17)  (cytoplasm)
   Genes: g.2725.peg.1718 or g.2725.peg.1898 or g.2725.peg.1856

117. isoheptadecanoyl-phosphatidate cytidylyltransferase (DASYNI17), EC 2.7.7.41
   CTP + H+ + 1,2-diisoheptadecanoyl-sn-glycerol 3-phosphate (15-methyl-hexadecanoyl, iso-C17) => CDP-1,2-diisoheptadecanoylglycerol (15-methyl-hexadecanoyl, iso-C17) + Diphosphate  (cytoplasm)
   Genes: g.2725.peg.579 or g.2725.peg.1984

118. isoheptadecanoyl-CDPdiacylglycerolsn-glycerol-3-phosphate 3-phosphatidyltransferase (PGSAI17), EC 2.7.8.5
   CDP-1,2-diisoheptadecanoylglycerol (15-methyl-hexadecanoyl, iso-C17) + Glycerol 3-phosphate => CMP + H+ + Phosphatidylglycerophosphate (15-methyl-hexadecanoyl, iso-C17)  (cytoplasm)
   Genes: g.2725.peg.4212 or g.2725.peg.1745

119. isoheptadecanoyl-Phosphatidylglycerophosphate phosphohydrolase (PGPPI17), EC 3.1.3.27
   H2O + Phosphatidylglycerophosphate (15-methyl-hexadecanoyl, iso-C17) => Phosphatidylglycerol (15-methyl-hexadecanoyl, iso-C17) + phosphate  (cytoplasm)
   Genes: g.2725.peg.4425

120. isoheptadecanoyl-CDPdiacylglycerol-serine O-phosphatidyltransferase (PSSAI17), EC 2.7.8.8
   CDP-1,2-diisoheptadecanoylglycerol (15-methyl-hexadecanoyl, iso-C17) + L-serine => CMP + H+ + Phosphatidylserine (15-methyl-hexadecanoyl, iso-C17)  (cytoplasm)
   Genes: g.2725.peg.4429

121. isoheptadecanoyl-phosphatidylserine decarboxylase (PSDI17), EC 4.1.1.65
   H+ + Phosphatidylserine (15-methyl-hexadecanoyl, iso-C17) => CO2 + Phosphatidylethanolamine (15-methyl-hexadecanoyl, iso-C17)  (cytoplasm)
   Genes: g.2725.peg.4443

122. Glycerol-3-Phosphate Dehydrogenase (NAD) (G3PD1), EC 1.1.1.94
   Glycerol 3-phosphate + NAD+ <=> Dihydroxyacetone phosphate + H+ + NADH  (cytoplasm)
   Genes: g.2725.peg.1726 or g.2725.peg.1726

123. glycerol-3-phosphate dehydrogenase (NADP) (G3PD2), EC 1.1.1.94
   Glycerol 3-phosphate + NADP+ => Dihydroxyacetone phosphate + H+ + NADPH  (cytoplasm)
   Genes: g.2725.peg.1726 or g.2725.peg.1726

124. glycerol-3-phosphate dehydrogenase (ubiquinone-8) (G3PD5), EC 1.1.99.5
   Glycerol 3-phosphate + Ubiquinone-8 => Dihydroxyacetone phosphate + Ubiquinol-8  (cytoplasm)
   Genes: g.2725.peg.1181

125. glycerol-3-phosphate dehydrogenase (menaquinone-8) (G3PD6), EC 1.1.99.5
   Glycerol 3-phosphate + Menaquinone 8 => Dihydroxyacetone phosphate + Menaquinol 8  (cytoplasm)
   Genes: g.2725.peg.1181

126. glycerol-3-phosphate dehydrogenase (demethylmenaquinone-8) (G3PD7), EC 1.1.99.5
   2-Demethylmenaquinone 8 + Glycerol 3-phosphate => 2-Demethylmenaquinol 8 + Dihydroxyacetone phosphate  (cytoplasm)
   Genes: g.2725.peg.1181

127. glycerol 3 phosphate dehydrogenase FAD irreversible (G3PD8i)
   FAD + Glycerol 3-phosphate => Dihydroxyacetone phosphate + FADH2  (cytoplasm)
   Genes: g.2725.peg.1181 or g.2725.peg.1874

128. Phosphatidylserine syntase (n-C14:0) (PSSA140), EC 2.7.8.8
   CDP-1,2-ditetradecanoylglycerol + L-serine => CMP + H+ + phosphatidylserine (ditetradecanoyl, n-C14:0)  (cytoplasm)
   Genes: g.2725.peg.4429

129. Phosphatidylserine decarboxylase (n-C14:0) (PSD140), EC 4.1.1.65
   H+ + phosphatidylserine (ditetradecanoyl, n-C14:0) => CO2 + phosphatidylethanolamine (ditetradecanoyl, n-C14:0)  (cytoplasm)
   Genes: g.2725.peg.4443

130. diacylglycerol kinase (n-C12:0) (DAGK120), EC 2.7.1.107
   1,2-Diacyl-sn-glycerol (didodecanoyl, n-C12:0) + ATP => ADP + H+ + 1,2-didodecanoyl-sn-glycerol 3-phosphate  (cytoplasm)
   Genes: g.2725.peg.409

131. diacylglycerol kinase (n-C14:0) (DAGK140), EC 2.7.1.107
   1,2-Diacyl-sn-glycerol (ditetradecanoyl, n-C14:0) + ATP => ADP + H+ + 1,2-ditetradecanoyl-sn-glycerol 3-phosphate  (cytoplasm)
   Genes: g.2725.peg.409

132. diacylglycerol kinase (n-C14:1) (DAGK141), EC 2.7.1.107
   1,2-Diacyl-sn-glycerol (ditetradec-7-enoyl, n-C14:1) + ATP => ADP + H+ + 1,2-ditetradec-7-enoyl-sn-glycerol 3-phosphate  (cytoplasm)
   Genes: g.2725.peg.409

133. diacylglycerol kinase (n-C16:0) (DAGK160), EC 2.7.1.107
   1,2-Diacyl-sn-glycerol (dihexadecanoyl, n-C16:0) + ATP => ADP + H+ + 1,2-dihexadecanoyl-sn-glycerol 3-phosphate  (cytoplasm)
   Genes: g.2725.peg.409

134. diacylglycerol kinase (n-C16:1) (DAGK161), EC 2.7.1.107
   1,2-Diacyl-sn-glycerol (dihexadec-9-enoyl, n-C16:1) + ATP => ADP + H+ + 1,2-dihexadec-9-enoyl-sn-glycerol 3-phosphate  (cytoplasm)
   Genes: g.2725.peg.409

135. diacylglycerol kinase (n-C18:0) (DAGK180), EC 2.7.1.107
   1,2-Diacyl-sn-glycerol (dioctadecanoyl, n-C18:0) + ATP => ADP + H+ + 1,2-dioctadecanoyl-sn-glycerol 3-phosphate  (cytoplasm)
   Genes: g.2725.peg.409

136. diacylglycerol kinase (n-C18:1) (DAGK181), EC 2.7.1.107
   1,2-Diacyl-sn-glycerol (dioctadec-11-enoyl, n-C18:1) + ATP => ADP + H+ + 1,2-dioctadec-11-enoyl-sn-glycerol 3-phosphate  (cytoplasm)
   Genes: g.2725.peg.409

137. dihydroxyacetone kinase (DHAK), EC 2.7.1.29
   ATP + glycerone => ADP + Dihydroxyacetone phosphate + H+  (cytoplasm)
   Genes: g.2725.peg.3386 or g.2725.peg.3053 or g.2725.peg.3265 or g.2725.peg.3825 or g.2725.peg.3547

138. Glycerophosphodiester Phosphodiesterase (Glycerophosphocholine) (GPDDA1), EC 3.1.4.2, 3.1.4.46
   sn-Glycero-3-phosphocholine + H2O => Choline + Glycerol 3-phosphate + H+  (cytoplasm)
   Genes: g.2725.peg.618

139. anteisoheptadecanoyl-Diacylglycerol kinase (IAHDGK), EC 2.7.1.107
   1,2-Dianteisoheptadecanoyl-sn-glycerol + ATP => ADP + H+ + 1,2-dianteisoheptadecanoyl-sn-glycerol 3-phosphate (14-methyl-hexadecanoyl, anteiso-C17)  (cytoplasm)
   Genes: g.2725.peg.409

140. anteisopentadecanoyl-Diacylglycerol kinase (IAPDGK), EC 2.7.1.107
   1,2-Dianteisopentadecanoyl-sn-glycerol + ATP => ADP + H+ + 1,2-dianteisopentadecanoyl-sn-glycerol 3-phosphate (12-methyl-tetradecanoyl, anteiso-C15)  (cytoplasm)
   Genes: g.2725.peg.409

141. isoheptadecanoyl-Diacylglycerol kinase (IHDGK), EC 2.7.1.107
   1,2-Diisoheptadecanoyl-sn-glycerol + ATP => ADP + H+ + 1,2-diisoheptadecanoyl-sn-glycerol 3-phosphate (15-methyl-hexadecanoyl, iso-C17)  (cytoplasm)
   Genes: g.2725.peg.409

142. isohexadecanoyl-Diacylglycerol kinase (IHXDGK), EC 2.7.1.107
   1,2-Diisohexadecanoyl-sn-glycerol + ATP => ADP + H+ + 1,2-diisohexadecanoyl-sn-glycerol 3-phosphate (14-methyl-pentadecanoyl, iso-C16)  (cytoplasm)
   Genes: g.2725.peg.409

143. isopentadecanoyl-Diacylglycerol kinase (IPDGK), EC 2.7.1.107
   1,2-Diisopentadecanoyl-sn-glycerol + ATP => ADP + H+ + 1,2-diisopentadecanoyl-sn-glycerol 3-phosphate (13-methyl-tetradecanoyl, iso-C15)  (cytoplasm)
   Genes: g.2725.peg.409

144. isotetradecanoyl-Diacylglycerol kinase (ITDGK), EC 2.7.1.107
   1,2-Diisotetradecanoyl-sn-glycerol + ATP => ADP + H+ + 1,2-diisotetradecanoyl-sn-glycerol 3-phosphate (12-methyl-tridecanoyl, iso-C14)  (cytoplasm)
   Genes: g.2725.peg.409

145. Lysophospholipase L1 (2-acylglycerophosphoethanolamine, n-C12:0) (LPLIPAL1E120), EC 3.1.1.5
   1-Acyl-sn-glycero-3-phosphoethanolamine (n-C12:0) + H2O => laurate + sn-Glycero-3-phosphoethanolamine + H+  (cytoplasm)
   Genes: g.2725.peg.604 or g.2725.peg.1951 or g.2725.peg.3903

146. Glycerophosphodiester phosphodiesterase (Glycerophosphoethanolamine) (GPDDA2), EC 3.1.4.46
   sn-Glycero-3-phosphoethanolamine + H2O => Ethanolamine + Glycerol 3-phosphate + H+  (cytoplasm)
   Genes: g.2725.peg.618

147. Lysophospholipase L1 (2-acylglycerophosphoethanolamine, n-C14:0) (LPLIPAL1E140), EC 3.1.1.5
   1-Acyl-sn-glycero-3-phosphoethanolamine (n-C14:0) + H2O => sn-Glycero-3-phosphoethanolamine + H+ + tetradecanoate (n-C14:0)  (cytoplasm)
   Genes: g.2725.peg.604 or g.2725.peg.1951 or g.2725.peg.3903

148. Lysophospholipase L1 (2-acylglycerophosphoethanolamine, n-C14:1) (LPLIPAL1E141), EC 3.1.1.5
   1-Acyl-sn-glycero-3-phosphoethanolamine (n-C14:1) + H2O => sn-Glycero-3-phosphoethanolamine + H+ + tetradecenoate (n-C14:1)  (cytoplasm)
   Genes: g.2725.peg.604 or g.2725.peg.1951 or g.2725.peg.3903

149. Lysophospholipase L1 (2-acylglycerophosphoethanolamine, n-C16:0) (LPLIPAL1E160), EC 3.1.1.5
   1-Acyl-sn-glycero-3-phosphoethanolamine (n-C16:0) + H2O => sn-Glycero-3-phosphoethanolamine + H+ + Hexadecanoate (n-C16:0)  (cytoplasm)
   Genes: g.2725.peg.604 or g.2725.peg.1951 or g.2725.peg.3903

150. Lysophospholipase L1 (2-acylglycerophosphoethanolamine, n-C16:1) (LPLIPAL1E161), EC 3.1.1.5
   1-Acyl-sn-glycero-3-phosphoethanolamine (n-C16:1) + H2O => sn-Glycero-3-phosphoethanolamine + H+ + Hexadecenoate (n-C16:1)  (cytoplasm)
   Genes: g.2725.peg.1951 or g.2725.peg.604 or g.2725.peg.3903

151. Lysophospholipase L1 (2-acylglycerophosphoethanolamine, n-C18:0) (LPLIPAL1E180), EC 3.1.1.5
   1-Acyl-sn-glycero-3-phosphoethanolamine (n-C18:0) + H2O => sn-Glycero-3-phosphoethanolamine + H+ + octadecanoate (n-C18:0)  (cytoplasm)
   Genes: g.2725.peg.1951 or g.2725.peg.604 or g.2725.peg.3903

152. Lysophospholipase L1 (2-acylglycerophosphoethanolamine, n-C18:1) (LPLIPAL1E181), EC 3.1.1.5
   1-Acyl-sn-glycero-3-phosphoethanolamine (n-C18:1) + H2O => sn-Glycero-3-phosphoethanolamine + H+ + octadecenoate (n-C18:1)  (cytoplasm)
   Genes: g.2725.peg.1951 or g.2725.peg.604 or g.2725.peg.3903

153. Lysophospholipase L1 (2-acylglycerophosphoglycerol, n-C12:0) (LPLIPAL1G120), EC 3.1.1.5
   1-Acyl-sn-glycero-3-phosphoglycerol (n-C12:0) + H2O => laurate + Glycerophosphoglycerol + H+  (cytoplasm)
   Genes: g.2725.peg.1951 or g.2725.peg.604 or g.2725.peg.3903

154. Glycerophosphodiester phosphodiesterase (Glycerophosphoglycerol) (GPDDA4), EC 3.1.4.46
   Glycerophosphoglycerol + H2O => Glycerol 3-phosphate + Glycerol + H+  (cytoplasm)
   Genes: g.2725.peg.618

155. Lysophospholipase L1 (2-acylglycerophosphoglycerol, n-C14:0) (LPLIPAL1G140), EC 3.1.1.5
   1-Acyl-sn-glycero-3-phosphoglycerol (n-C14:0) + H2O => Glycerophosphoglycerol + H+ + tetradecanoate (n-C14:0)  (cytoplasm)
   Genes: g.2725.peg.1951 or g.2725.peg.604 or g.2725.peg.3903

156. Lysophospholipase L1 (2-acylglycerophosphoglycerol, n-C14:1) (LPLIPAL1G141), EC 3.1.1.5
   1-Acyl-sn-glycero-3-phosphoglycerol (n-C14:1) + H2O => Glycerophosphoglycerol + H+ + tetradecenoate (n-C14:1)  (cytoplasm)
   Genes: g.2725.peg.604 or g.2725.peg.1951 or g.2725.peg.3903

157. Lysophospholipase L1 (2-acylglycerophosphoglycerol, n-C16:0) (LPLIPAL1G160), EC 3.1.1.5
   1-Acyl-sn-glycero-3-phosphoglycerol (n-C16:0) + H2O => Glycerophosphoglycerol + H+ + Hexadecanoate (n-C16:0)  (cytoplasm)
   Genes: g.2725.peg.1951 or g.2725.peg.604 or g.2725.peg.3903

158. Lysophospholipase L1 (2-acylglycerophosphoglycerol, n-C16:1) (LPLIPAL1G161), EC 3.1.1.5
   1-Acyl-sn-glycero-3-phosphoglycerol (n-C16:1) + H2O => Glycerophosphoglycerol + H+ + Hexadecenoate (n-C16:1)  (cytoplasm)
   Genes: g.2725.peg.604 or g.2725.peg.1951 or g.2725.peg.3903

159. Lysophospholipase L1 (2-acylglycerophosphoglycerol, n-C18:0) (LPLIPAL1G180), EC 3.1.1.5
   1-Acyl-sn-glycero-3-phosphoglycerol (n-C18:0) + H2O => Glycerophosphoglycerol + H+ + octadecanoate (n-C18:0)  (cytoplasm)
   Genes: g.2725.peg.1951 or g.2725.peg.604 or g.2725.peg.3903

160. Lysophospholipase L1 (2-acylglycerophosphoglycerol, n-C18:1) (LPLIPAL1G181), EC 3.1.1.5
   1-Acyl-sn-glycero-3-phosphoglycerol (n-C18:1) + H2O => Glycerophosphoglycerol + H+ + octadecenoate (n-C18:1)  (cytoplasm)
   Genes: g.2725.peg.604 or g.2725.peg.1951 or g.2725.peg.3903

161. Lysophospholipase L2 (2-acylglycerophosphotidate, n-C12:0) (LPLIPAL2A120), EC 3.1.1.5
   2-dodecanoyl-sn-glycerol 3-phosphate + H2O => laurate + Glycerol 3-phosphate + 2 H+  (cytoplasm)
   Genes: g.2725.peg.604 or g.2725.peg.1951 or g.2725.peg.3903

162. Lysophospholipase L2 (2-acylglycerophosphotidate, n-C14:0) (LPLIPAL2A140), EC 3.1.1.5
   2-tetradecanoyl-sn-glycerol 3-phosphate + H2O => Glycerol 3-phosphate + 2 H+ + tetradecanoate (n-C14:0)  (cytoplasm)
   Genes: g.2725.peg.1951 or g.2725.peg.604 or g.2725.peg.3903

163. Lysophospholipase L2 (2-acylglycerophosphotidate, n-C14:1) (LPLIPAL2A141), EC 3.1.1.5
   2-tetradec-7-enoyl-sn-glycerol 3-phosphate + H2O => Glycerol 3-phosphate + 2 H+ + tetradecenoate (n-C14:1)  (cytoplasm)
   Genes: g.2725.peg.604 or g.2725.peg.1951 or g.2725.peg.3903

164. Lysophospholipase L2 (2-acylglycerophosphotidate, n-C16:0) (LPLIPAL2A160), EC 3.1.1.5
   2-hexadecanoyl-sn-glycerol 3-phosphate + H2O => Glycerol 3-phosphate + 2 H+ + Hexadecanoate (n-C16:0)  (cytoplasm)
   Genes: g.2725.peg.1951 or g.2725.peg.604 or g.2725.peg.3903

165. Lysophospholipase L2 (2-acylglycerophosphotidate, n-C16:1) (LPLIPAL2A161), EC 3.1.1.5
   2-hexadec-9-enoyl-sn-glycerol 3-phosphate + H2O => Glycerol 3-phosphate + 2 H+ + Hexadecenoate (n-C16:1)  (cytoplasm)
   Genes: g.2725.peg.604 or g.2725.peg.1951 or g.2725.peg.3903

166. Lysophospholipase L2 (2-acylglycerophosphotidate, n-C18:0) (LPLIPAL2A180), EC 3.1.1.5
   2-octadecanoyl-sn-glycerol 3-phosphate + H2O => Glycerol 3-phosphate + 2 H+ + octadecanoate (n-C18:0)  (cytoplasm)
   Genes: g.2725.peg.1951 or g.2725.peg.604 or g.2725.peg.3903

167. Lysophospholipase L2 (2-acylglycerophosphotidate, n-C18:1) (LPLIPAL2A181), EC 3.1.1.5
   2-octadec-11-enoyl-sn-glycerol 3-phosphate + H2O => Glycerol 3-phosphate + 2 H+ + octadecenoate (n-C18:1)  (cytoplasm)
   Genes: g.2725.peg.1951 or g.2725.peg.604 or g.2725.peg.3903

168. Lysophospholipase L2 (2-acylglycerophosphoethanolamine, n-C12:0) (LPLIPAL2E120), EC 3.1.1.5
   2-Acyl-sn-glycero-3-phosphoethanolamine (n-C12:0) + H2O => laurate + sn-Glycero-3-phosphoethanolamine + H+  (cytoplasm)
   Genes: g.2725.peg.604 or g.2725.peg.1951 or g.2725.peg.3903

169. Lysophospholipase L2 (2-acylglycerophosphoethanolamine, n-C14:0) (LPLIPAL2E140), EC 3.1.1.5
   2-Acyl-sn-glycero-3-phosphoethanolamine (n-C14:0) + H2O => sn-Glycero-3-phosphoethanolamine + H+ + tetradecanoate (n-C14:0)  (cytoplasm)
   Genes: g.2725.peg.1951 or g.2725.peg.604 or g.2725.peg.3903

170. Lysophospholipase L2 (2-acylglycerophosphoethanolamine, n-C14:1) (LPLIPAL2E141), EC 3.1.1.5
   2-Acyl-sn-glycero-3-phosphoethanolamine (n-C14:1) + H2O => sn-Glycero-3-phosphoethanolamine + H+ + tetradecenoate (n-C14:1)  (cytoplasm)
   Genes: g.2725.peg.1951 or g.2725.peg.604 or g.2725.peg.3903

171. Lysophospholipase L2 (2-acylglycerophosphoethanolamine, n-C16:0) (LPLIPAL2E160), EC 3.1.1.5
   2-Acyl-sn-glycero-3-phosphoethanolamine (n-C16:0) + H2O => sn-Glycero-3-phosphoethanolamine + H+ + Hexadecanoate (n-C16:0)  (cytoplasm)
   Genes: g.2725.peg.1951 or g.2725.peg.604 or g.2725.peg.3903

172. Lysophospholipase L2 (2-acylglycerophosphoethanolamine, n-C16:1) (LPLIPAL2E161), EC 3.1.1.5
   2-Acyl-sn-glycero-3-phosphoethanolamine (n-C16:1) + H2O => sn-Glycero-3-phosphoethanolamine + H+ + Hexadecenoate (n-C16:1)  (cytoplasm)
   Genes: g.2725.peg.1951 or g.2725.peg.604 or g.2725.peg.3903

173. Lysophospholipase L2 (2-acylglycerophosphoethanolamine, n-C18:0) (LPLIPAL2E180), EC 3.1.1.5
   2-Acyl-sn-glycero-3-phosphoethanolamine (n-C18:0) + H2O => sn-Glycero-3-phosphoethanolamine + H+ + octadecanoate (n-C18:0)  (cytoplasm)
   Genes: g.2725.peg.604 or g.2725.peg.1951 or g.2725.peg.3903

174. Lysophospholipase L2 (2-acylglycerophosphoethanolamine, n-C18:1) (LPLIPAL2E181), EC 3.1.1.5
   2-Acyl-sn-glycero-3-phosphoethanolamine (n-C18:1) + H2O => sn-Glycero-3-phosphoethanolamine + H+ + octadecenoate (n-C18:1)  (cytoplasm)
   Genes: g.2725.peg.1951 or g.2725.peg.604 or g.2725.peg.3903

175. Lysophospholipase L2 (2-acylglycerophosphoglycerol, n-C12:0) (LPLIPAL2G120), EC 3.1.1.5
   2-Acyl-sn-glycero-3-phosphoglycerol (n-C12:0) + H2O => laurate + Glycerophosphoglycerol + H+  (cytoplasm)
   Genes: g.2725.peg.604 or g.2725.peg.1951 or g.2725.peg.3903

176. Lysophospholipase L2 (2-acylglycerophosphoglycerol, n-C14:0) (LPLIPAL2G140), EC 3.1.1.5
   2-Acyl-sn-glycero-3-phosphoglycerol (n-C14:0) + H2O => Glycerophosphoglycerol + H+ + tetradecanoate (n-C14:0)  (cytoplasm)
   Genes: g.2725.peg.604 or g.2725.peg.1951 or g.2725.peg.3903

177. Lysophospholipase L2 (2-acylglycerophosphoglycerol, n-C14:1) (LPLIPAL2G141), EC 3.1.1.5
   2-Acyl-sn-glycero-3-phosphoglycerol (n-C14:1) + H2O => Glycerophosphoglycerol + H+ + tetradecenoate (n-C14:1)  (cytoplasm)
   Genes: g.2725.peg.604 or g.2725.peg.1951 or g.2725.peg.3903

178. Lysophospholipase L2 (2-acylglycerophosphoglycerol, n-C16:0) (LPLIPAL2G160), EC 3.1.1.5
   2-Acyl-sn-glycero-3-phosphoglycerol (n-C16:0) + H2O => Glycerophosphoglycerol + H+ + Hexadecanoate (n-C16:0)  (cytoplasm)
   Genes: g.2725.peg.604 or g.2725.peg.1951 or g.2725.peg.3903

179. Lysophospholipase L2 (2-acylglycerophosphoglycerol, n-C16:1) (LPLIPAL2G161), EC 3.1.1.5
   2-Acyl-sn-glycero-3-phosphoglycerol (n-C16:1) + H2O => Glycerophosphoglycerol + H+ + Hexadecenoate (n-C16:1)  (cytoplasm)
   Genes: g.2725.peg.604 or g.2725.peg.1951 or g.2725.peg.3903

180. Lysophospholipase L2 (2-acylglycerophosphoglycerol, n-C18:0) (LPLIPAL2G180), EC 3.1.1.5
   2-Acyl-sn-glycero-3-phosphoglycerol (n-C18:0) + H2O => Glycerophosphoglycerol + H+ + octadecanoate (n-C18:0)  (cytoplasm)
   Genes: g.2725.peg.1951 or g.2725.peg.604 or g.2725.peg.3903

181. Lysophospholipase L2 (2-acylglycerophosphoglycerol, n-C18:1) (LPLIPAL2G181), EC 3.1.1.5
   2-Acyl-sn-glycero-3-phosphoglycerol (n-C18:1) + H2O => Glycerophosphoglycerol + H+ + octadecenoate (n-C18:1)  (cytoplasm)
   Genes: g.2725.peg.1951 or g.2725.peg.604 or g.2725.peg.3903

182. Phosphoethanolamine Cytidyltransferase (PETHCT), EC 2.7.7.14
   CTP + O-phosphonatoethanaminium(1-) + H+ => CDP-ethanolamine(1-) + Diphosphate  (cytoplasm)
   Genes: g.2725.peg.1555